# Cellular respiration > pyruvate oxidation > mitochondrial pyruvate dehydrogenase complex > E2 component

Organism: Chondrus crispus
Source: MapMan bin assignment (Mercator4 X4, Ensembl Plants 39)

Genes assigned to this bin (2):
- CHC_T00004322001 (hypothetical protein)
- CHC_T00007380001 (hypothetical protein)

Identifier: 2.2.1.2
Parent bin: Cellular respiration > pyruvate oxidation > mitochondrial pyruvate dehydrogenase complex
